Pathway: Exopolysaccharide biosynthesis - Marinobacter psychrophilus
KEGG pathway mpq00543
Organism: Marinobacter psychrophilus (Prokaryotes > Bacteria > other Gammaproteobacteria > Marinobacter)
Derived from the reference map by orthology, which does not show that the pathway is active here.
Class: Metabolism > Glycan biosynthesis and metabolism

Genes:
  ABA45_07995: serine acetyltransferase [K00640; EC 2.3.1.30]
